Phospholipid metabolism in Stakelama pacifica

Class: Lipid metabolism. Proteins placed by automatic annotation (unreviewed entries).

Member: acyl phosphate:glycerol-3-phosphate acyltransferase (EC 2.3.1.275). Genes: plsY (EV664_11392, A0A4R6FFX6)
  an acyl phosphate + sn-glycerol 3-phosphate = a 1-acyl-sn-glycero-3-phosphate + phosphate [RHEA:34075]
Member: phosphate acyltransferase (EC 2.3.1.274). Genes: plsX (EV664_10591, A0A4R6FQ38)
  a fatty acyl-[ACP] + phosphate = an acyl phosphate + holo-[ACP] [RHEA:42292]
